Pathway: Alanine, aspartate and glutamate metabolism - Actinomyces lilanjuaniae
KEGG pathway alil00250
Organism: Actinomyces lilanjuaniae (Prokaryotes > Bacteria > Actinomycetota > Actinomyces)
Genes are placed on KEGG's reference pathway by orthology. The organism may not use every step.
Only part of this genome's gene assignments is listed here.
Class: Metabolism > Amino acid metabolism

## Reactions
* L-Glutamate => 4-Aminobutanoate. L-Glutamate <=> 4-Aminobutanoate + CO2 (R00261, EC 4.1.1.15). Catalysed by glutamate decarboxylase: D5R93_00860.
* L-Glutamate => L-Glutamine. ATP + L-Glutamate + Ammonia <=> ADP + Orthophosphate + L-Glutamine (R00253, EC 6.3.1.2). Catalysed by glutamine synthetase: D5R93_06005.
* L-Glutamine => Ammonia + L-Glutamate. L-Glutamine + H2O <=> L-Glutamate + Ammonia (R00256, EC 3.5.1.2, 6.3.5.5). Catalysed by carbamoyl-phosphate synthase large subunit: D5R93_06425; phosphoribosylformylglycinamidine synthase subunit PurQ / glutaminase: purQ (D5R93_01970).
* L-Glutamine => Carbamoyl phosphate. 2 ATP + L-Glutamine + HCO3- + H2O <=> 2 ADP + Orthophosphate + L-Glutamate + Carbamoyl phosphate (R00575, EC 6.3.5.5). Catalysed by carbamoyl-phosphate synthase large subunit: D5R93_06425.
* L-Glutamine => D-Glucosamine 6-phosphate. L-Glutamine + D-Fructose 6-phosphate <=> L-Glutamate + D-Glucosamine 6-phosphate (R00768, EC 2.6.1.16). Catalysed by glutamine---fructose-6-phosphate transaminase (isomerizing): glmS (D5R93_03385).
* L-Glutamine => 5-Phosphoribosylamine. 5-Phosphoribosylamine + Diphosphate + L-Glutamate <=> L-Glutamine + 5-Phospho-alpha-D-ribose 1-diphosphate + H2O (R01072, EC 2.4.2.14). Catalysed by amidophosphoribosyltransferase: purF (D5R93_02040).
* Pyruvate => L-Alanine. L-Alanine + NAD+ + H2O <=> Pyruvate + Ammonia + NADH + H+ (R00396, EC 1.4.1.1). Catalysed by alanine dehydrogenase: ald (D5R93_10240).
* L-Aspartate <=> Oxaloacetate. L-Aspartate + 2-Oxoglutarate <=> Oxaloacetate + L-Glutamate (R00355, EC 2.6.1.1). Catalysed by aspartate aminotransferase: D5R93_03070.
